A KEGG organism pathway
Organism: Ruoffia tabacinasalis (Prokaryotes > Bacteria > Bacilli > Ruoffia)
Projected from a reference pathway through KEGG orthologs, so not all of it need apply to this organism.
Only part of this genome's gene assignments is listed here.

Genes:
* groL (VQP54_08630): chaperonin GroEL [K04077; EC 5.6.1.7]
* VQP54_00080: tRNA-Met [K14230]

This pathway is Integrated stress response (ISR) signaling pathway - Ruoffia tabacinasalis.
KEGG pathway rtf04156
Class: Cellular Processes > Cell growth and death
